EMBL GEMs Shewanella marina JCM 15074: Tyrosine, Tryptophan, and Phenylalanine Metabolism
Organism: Shewanella marina JCM 15074
20 reactions and 16 genes.
The model file names no subsystems; reactions are grouped by the subsystem or pathway that their identifiers have in BiGG, VMH, KEGG or MetaCyc, so a group may be only a fragment of its pathway.

1. 3-deoxy-D-arabino-heptulosonate 7-phosphate synthetase, EC 2.5.1.54
   D-Erythrose 4-phosphate + H2O + Phosphoenolpyruvate -> 2-Dehydro-3-deoxy-D-arabino-heptonate 7-phosphate + Phosphate  (cytosol)
   Genes: WP_025819404.1 or WP_025819602.1

2. 3-dehydroquinate synthase, EC 4.2.3.4
   2-Dehydro-3-deoxy-D-arabino-heptonate 7-phosphate -> 3-Dehydroquinate + Phosphate  (cytosol)
   Genes: WP_025821179.1

3. 3-dehydroquinate dehydratase, irreversible, EC 4.2.1.10
   3-Dehydroquinate -> 3-Dehydroshikimate + H2O  (cytosol)
   Genes: WP_025820742.1

4. Shikimate dehydrogenase, EC 1.1.1.282
   3-Dehydroshikimate + H+ + Nicotinamide adenine dinucleotide phosphate - reduced <-> Nicotinamide adenine dinucleotide phosphate + Shikimate  (cytosol)
   Genes: WP_025822984.1

5. Shikimate kinase, EC 2.7.1.71
   ATP + Shikimate -> ADP + H+ + Shikimate 5-phosphate  (cytosol)
   Genes: WP_025821178.1

6. 3-phosphoshikimate 1-carboxyvinyltransferase, EC 2.5.1.19
   Phosphoenolpyruvate + Shikimate 5-phosphate <-> 5-O-(1-Carboxyvinyl)-3-phosphoshikimate + Phosphate  (cytosol)
   Genes: WP_025820405.1

7. Chorismate synthase, EC 4.2.3.5
   5-O-(1-Carboxyvinyl)-3-phosphoshikimate -> Chorismate + Phosphate  (cytosol)

8. Anthranilate synthase, EC 4.1.3.27
   Chorismate + L-Glutamine -> Anthranilate + L-Glutamate + H+ + Pyruvate  (cytosol)
   Genes: WP_025820203.1 and WP_025820206.1

9. Anthranilate phosphoribosyltransferase, EC 2.4.2.18
   Anthranilate + 5-Phospho-alpha-D-ribose 1-diphosphate -> Diphosphate + N-(5-Phospho-D-ribosyl)anthranilate  (cytosol)
   Genes: WP_025820203.1

10. Phosphoribosylanthranilate isomerase (irreversible), EC 5.3.1.24
   N-(5-Phospho-D-ribosyl)anthranilate -> 1-(2-Carboxyphenylamino)-1-deoxy-D-ribulose 5-phosphate  (cytosol)
   Genes: WP_025820201.1

11. Indole-3-glycerol-phosphate synthase, EC 4.1.1.48
   1-(2-Carboxyphenylamino)-1-deoxy-D-ribulose 5-phosphate + H+ -> C'-(3-Indolyl)-glycerol 3-phosphate + CO2 + H2O  (cytosol)
   Genes: WP_025820201.1

12. Tryptophan synthase (indoleglycerol phosphate), EC 4.2.1.20
   C'-(3-Indolyl)-glycerol 3-phosphate + L-Serine -> Glyceraldehyde 3-phosphate + H2O + L-Tryptophan  (cytosol)
   Genes: WP_025820199.1 and WP_025820200.1

13. Tryptophan synthase (indoleglycerol phosphate), EC 4.2.1.20
   C'-(3-Indolyl)-glycerol 3-phosphate -> Glyceraldehyde 3-phosphate + Indole  (cytosol)
   Genes: WP_025820199.1 and WP_025820200.1

14. Tryptophan synthase (indole), EC 4.2.1.20
   Indole + L-Serine -> H2O + L-Tryptophan  (cytosol)
   Genes: WP_025820199.1 and WP_025820200.1

15. Phenylalanine transaminase, EC 2.6.1.9
   2-Oxoglutarate + L-Phenylalanine <-> L-Glutamate + Phenylpyruvate  (cytosol)
   Genes: WP_025821534.1 or WP_025822633.1

16. Tyrosine transaminase, EC 2.6.1.1, 2.6.1.5, 2.6.1.57
   2-Oxoglutarate + L-Tyrosine <-> 3-(4-Hydroxyphenyl)pyruvate + L-Glutamate  (cytosol)
   Genes: WP_025821534.1 or WP_025822633.1

17. Indolepyruvate ferredoxin oxidoreductase (phenylpyvurate)
   Coenzyme A + Phenylpyruvate + Ferredoxin (oxidized form 4:2) <-> CO2 + H+ + Phenylacetyl-CoA + Ferredoxin (reduced form 4:2)  (cytosol)

18. Chorismate mutase, EC 5.4.99.5
   Chorismate -> Prephenate  (cytosol)
   Genes: WP_025819604.1 or WP_084266931.1

19. Prephenate dehydrogenase, EC 1.3.1.12
   Nicotinamide adenine dinucleotide + Prephenate -> 3-(4-Hydroxyphenyl)pyruvate + CO2 + Nicotinamide adenine dinucleotide - reduced  (cytosol)
   Genes: WP_025819604.1

20. Prephenate dehydratase, EC 4.2.1.91
   H+ + Prephenate -> CO2 + H2O + Phenylpyruvate  (cytosol)
   Genes: WP_084266931.1

Genes: WP_025820203.1, WP_025820206.1, WP_025819604.1, WP_084266931.1, WP_025819404.1, WP_025819602.1, WP_025821179.1, WP_025820742.1, WP_025820201.1, WP_025821534.1, WP_025822633.1, WP_025820405.1, WP_025822984.1, WP_025821178.1, WP_025820199.1, WP_025820200.1